EMBL GEMs Vibrio diazotrophicus NBRC 103148: Pyruvate metabolism
Organism: Vibrio diazotrophicus NBRC 103148
12 reactions and 15 genes.
The model file names no subsystems; reactions are grouped by the subsystem or pathway that their identifiers have in BiGG, VMH, KEGG or MetaCyc, so a group may be only a fragment of its pathway.

reaction | equation | compartment | EC | gene rule | PMID
Acetate kinase | Acetate + ATP ⇌ Acetyl phosphate + ADP | cytosol | 2.7.2.15 | AAGA51_RS15615 or AAGA51_RS09665 or purT | -
Phosphotransacetylase | Acetyl-CoA + Phosphate ⇌ Acetyl phosphate + Coenzyme A | cytosol | 2.3.1.8 | pta | -
Acetyl-CoA synthetase | Acetate + ATP + Coenzyme A → Acetyl-CoA + AMP + Diphosphate | cytosol | 6.2.1.1 | acs | -
Acetaldehyde dehydrogenase (acetylating) | Acetaldehyde + Coenzyme A + Nicotinamide adenine dinucleotide ⇌ Acetyl-CoA + H+ + Nicotinamide adenine dinucleotide - reduced | cytosol | 1.2.1.10 | adhE | -
Acetaldehyde dehydrogenase | Acetyl-CoA + 2 H+ + 2 Nicotinamide adenine dinucleotide - reduced → Coenzyme A + Ethanol + 2 Nicotinamide adenine dinucleotide | cytosol | - | adhE | -
Alcohol dehydrogenase (ethanol) | Ethanol + Nicotinamide adenine dinucleotide ⇌ Acetaldehyde + H+ + Nicotinamide adenine dinucleotide - reduced | cytosol | 1.1.1.71 | adhE or AAGA51_RS05645 or AAGA51_RS03660 or acuI | -
Alcohol dehydrogenase  reverse rxn  acetaldehyde   ethanol | Acetaldehyde + H+ + Nicotinamide adenine dinucleotide - reduced → Ethanol + Nicotinamide adenine dinucleotide | cytosol | 1.1.1.71 | AAGA51_RS05645 | -
Aldose reductase (acetol) | Acetol + H+ + Nicotinamide adenine dinucleotide phosphate - reduced → (S)-Propane-1,2-diol + Nicotinamide adenine dinucleotide phosphate | cytosol | - | - | -
(S)-Malate:(acceptor) oxidoreductase | Flavin adenine dinucleotide oxidized + L-Malate → Flavin adenine dinucleotide reduced + Oxaloacetate | cytosol | 1.1.5.4 | mqo | -
Oxaloacetate decarboxylase | H+ + Oxaloacetate → CO2 + Pyruvate | cytosol | 4.1.1.3 | AAGA51_RS19220 | -
D-lactate dehydrogenase | D-Lactate + Nicotinamide adenine dinucleotide ⇌ H+ + Nicotinamide adenine dinucleotide - reduced + Pyruvate | cytosol | 1.1.1.28 | AAGA51_RS19710 | -
Pyruvate formate lyase | Coenzyme A + Pyruvate → Acetyl-CoA + Formate | cytosol | 2.3.1.54 | grcA or pflB or (grcA and pflA) or (pflB and pflA) or (grcA and pflB and pflA) | -